Organism: Galdieria sulphuraria
Source: MapMan bin assignment (Mercator4 X4, Ensembl Plants 39)

Genes assigned to this bin (1):
- Gasu_17570 (uncharacterized protein)

MapMan bin: Vesicle trafficking > target membrane tethering > GARP/EARP (Golgi-/Endosome-Associated-Retrograde-Protein) complexes > VPS54 GARP-specific component
Identifier: 22.7.1.4
Parent bin: Vesicle trafficking > target membrane tethering > GARP/EARP (Golgi-/Endosome-Associated-Retrograde-Protein) complexes
